Upstream protein: Trim21
Organism: Rattus norvegicus (translated from human by orthology)
Modification: phosphorylation
Evidence: text mining, prediction, high-throughput screens or automatic expansion of pathway diagrams; not curated as such by hand; the effect may be indirect

Proteins and sites reported downstream:
Rela: Ser535 [REACH; PMID 34124071]